Pathway: Lysine degradation - Staphylococcus ursi
KEGG pathway surs00310
Organism: Staphylococcus ursi (Prokaryotes > Bacteria > Bacilli > Staphylococcus)
The steps and any description are KEGG's general ones. This genome's genes are matched to them by orthology.
Only part of this genome's gene assignments is listed here.
Class: Metabolism > Amino acid metabolism

[Reactions]
Enzyme N6-(dihydrolipoyl)lysine => Enzyme N6-(lipoyl)lysine. Enzyme N6-(dihydrolipoyl)lysine + NAD+ <=> Enzyme N6-(lipoyl)lysine + NADH + H+ (R07618, EC 1.8.1.4). Catalysed by dihydrolipoyl dehydrogenase: lpdA (GZH82_04015).
